# Nutrient uptake > nitrogen assimilation > ammonium assimilation > glutamine synthetase activities > cytosolic glutamine synthetase (GLN1)

Organism: Beta vulgaris
Source: MapMan bin assignment (PLAZA 5.0)

Genes assigned to this bin (1):
- EL10Ac9g22944

Identifier: 25.1.4.1.1
Parent bin: Nutrient uptake > nitrogen assimilation > ammonium assimilation > glutamine synthetase activities
